L-kynurenine degradation in Erpornis zantholeuca

Class: Amino-acid degradation. Proteins placed by automatic annotation (unreviewed entries).

Sub-pathway: kynurenate from L-kynurenine
Step 1 of 2: kynurenine--oxoglutarate transaminase (EC 2.6.1.7); cysteine-S-conjugate beta-lyase (EC 4.4.1.13); kynurenine--glyoxylate transaminase (EC 2.6.1.63). Genes: Kyat3 (ERPZAN_R06802, A0A7L2XV22)
  L-kynurenine + 2-oxoglutarate = kynurenate + L-glutamate + H2O [RHEA:65560]
  an S-substituted L-cysteine + H2O = a thiol + pyruvate + NH4(+) [RHEA:18121]
  L-kynurenine + glyoxylate = kynurenate + glycine + H2O [RHEA:65896]
  3-hydroxy-L-kynurenine + glyoxylate = xanthurenate + glycine + H2O [RHEA:65900]
